Purine biosynthesis in Chlorobaculum tepidum TLS

Genome GCF_000006985.1 (Chlorobiota); 17 of 20 orthologous groups present.

- PurF, Glutamine phosphoribosylpyrophosphate amidotransferase (COG0034; EC 2.4.2.14): AYT24_RS01550 (WP_010932005.1, 497 aa)
- PurD, Phosphoribosylamine-glycine ligase (COG0151; EC 6.3.4.13): AYT24_RS07550 (WP_010933338.1, 425 aa)
- PurN, Folate-dependent phosphoribosylglycinamide formyltransferase (COG0299; EC 2.1.2.2): AYT24_RS01585 (WP_010932011.1, 199 aa)
- PurT, Formate-dependent phosphoribosylglycinamide formyltransferase (COG0027; EC 2.1.2.-): AYT24_RS04860 (WP_010932738.1, 392 aa)
- PurU, Formyltetrahydrofolate hydrolase (COG0788; EC 3.5.1.10): AYT24_RS08250 (WP_010933485.1, 289 aa)
- PurL1, Phosphoribosylformylglycinamidine (FGAM) synthase, synthetase domain (COG0046; EC 6.3.5.3): AYT24_RS05610 (WP_010932909.1, 759 aa)
- PurL2, Phosphoribosylformylglycinamidine (FGAM) synthase, glutamine amidotransferase domain (COG0047; EC 6.3.5.3): AYT24_RS06065 (WP_010933006.1, 234 aa)
- PurS, Phosphoribosylformylglycinamidine (FGAM) synthase, PurS subunit (COG1828; EC 6.3.5.3): AYT24_RS06070 (WP_010933007.1, 84 aa)
- PurM, Phosphoribosylaminoimidazole (AIR) synthetase (COG0150; EC 6.3.3.1): AYT24_RS00465 (WP_010931788.1, 329 aa)
- PurE, Phosphoribosylcarboxyaminoimidazole (NCAIR) mutase (COG0041; EC 5.4.99.18): AYT24_RS01810 (WP_010932063.1, 175 aa)
- PurC, Phosphoribosylaminoimidazole-succinocarboxamide (SAICAR) synthase (COG0152; EC 6.3.2.6): AYT24_RS04415 (WP_010932640.1, 235 aa)
- PurB, Adenylosuccinate lyase (COG0015; EC 4.3.2.2): AYT24_RS04560 (WP_010932669.1, 434 aa)
- PurH, Phosphoribosylaminoimidazolecarboxamide formyltransferase (AICAR transformylase) (COG0138; EC 2.1.2.3): AYT24_RS01590 (WP_010932012.1, 523 aa)
- PurA, Adenylosuccinate synthase (COG0104; EC 6.3.4.4): AYT24_RS09755 (WP_010933807.1, 435 aa)
- GuaB, IMP dehydrogenase/GMP reductase (COG0516; EC 1.1.1.205): AYT24_RS05855 (WP_010932962.1, 494 aa)
- GuaA1, GMP synthase, glutamine amidotransferase domain (COG0518; EC 6.3.5.2): AYT24_RS00885 (WP_165439265.1, 512 aa), AYT24_RS02425 (WP_010932199.1, 239 aa), AYT24_RS06350 (WP_226986784.1, 195 aa)
- GuaA2, GMP synthase, PP-ATPase domain/subunit (COG0519; EC 6.3.5.2): AYT24_RS00885 (WP_165439265.1, 512 aa)
Not found in this genome: PurK (COG0026), PurP (COG1759), PurO (COG3363)
